A KEGG organism pathway
Organism: Camellia sinensis (tea plant) (Eukaryotes > Plants > Eudicots > Tea family)
Projected from a reference pathway through KEGG orthologs, so not all of it need apply to this organism.

## Reaction sequence 1
1. Phosphoenolpyruvate => Oxaloacetate. Orthophosphate + Oxaloacetate <=> H2O + Phosphoenolpyruvate + CO2 (R00345, EC 4.1.1.31). Catalysed by phosphoenolpyruvate carboxylase: 114257092, 114260553, 114262823, 114268510, 114292998, 114302707.
2. Oxaloacetate <=> (S)-Malate. (S)-Malate + NADP+ <=> Oxaloacetate + NADPH + H+ (R00343, EC 1.1.1.82). Catalysed by malate dehydrogenase (NADP+): 114321212, 114322741.
3. (S)-Malate <=> Pyruvate + CO2. (S)-Malate + NADP+ <=> Pyruvate + CO2 + NADPH + H+ (R00216, EC 1.1.1.40). Catalysed by malate dehydrogenase (oxaloacetate-decarboxylating)(NADP+): 114258903, 114261363, 114275360, 114285452, 114295493, 114296210, 114297608, 114319188.
4. Pyruvate <=> Phosphoenolpyruvate. ATP + Pyruvate + Orthophosphate <=> AMP + Phosphoenolpyruvate + Diphosphate (R00206, EC 2.7.9.1). Catalysed by pyruvate, orthophosphate dikinase: 114268500, 114292731.

## Reaction sequence 2
1. Pyruvate + Thiamin diphosphate => 2-(alpha-Hydroxyethyl)thiamine diphosphate. Pyruvate + Thiamin diphosphate <=> 2-(alpha-Hydroxyethyl)thiamine diphosphate + CO2 (R00014, EC 1.2.4.1). Catalysed by pyruvate dehydrogenase E1 component subunit alpha: 114267165, 114280504, 114283582; pyruvate dehydrogenase E1 component subunit beta: 114266618, 114288195, 114291723, 114296146, 114314334, 114317106.
2. 2-(alpha-Hydroxyethyl)thiamine diphosphate + Enzyme N6-(lipoyl)lysine <=> [Dihydrolipoyllysine-residue acetyltransferase] S-acetyldihydrolipoyllysine + Thiamin diphosphate (R03270, EC 1.2.4.1). Catalysed by pyruvate dehydrogenase E1 component subunit alpha: 114267165, 114280504, 114283582; pyruvate dehydrogenase E1 component subunit beta: 114266618, 114288195, 114291723, 114296146, 114314334, 114317106.
3. [Dihydrolipoyllysine-residue acetyltransferase] S-acetyldihydrolipoyllysine <=> Acetyl-CoA + Enzyme N6-(dihydrolipoyl)lysine. Acetyl-CoA + Enzyme N6-(dihydrolipoyl)lysine <=> CoA + [Dihydrolipoyllysine-residue acetyltransferase] S-acetyldihydrolipoyllysine (R02569, EC 2.3.1.12). Catalysed by pyruvate dehydrogenase E2 component (dihydrolipoyllysine-residue acetyltransferase): 114270115, 114275545, LTA2 (114286033), LTA3 (114291067).
- Alternative to steps 1-3: Pyruvate => Acetyl-CoA. Pyruvate + CoA + NAD+ <=> Acetyl-CoA + CO2 + NADH + H+ (R00209, EC 1.2.1.104). Catalysed by pyruvate dehydrogenase E1 component subunit alpha: 114267165, 114280504, 114283582; pyruvate dehydrogenase E1 component subunit beta: 114266618, 114288195, 114291723, 114296146, 114314334, 114317106; dihydrolipoyl dehydrogenase: 114258636, 114277661, 114291759; pyruvate dehydrogenase E2 component (dihydrolipoyllysine-residue acetyltransferase): 114270115, 114275545, LTA2, LTA3.
4. Enzyme N6-(dihydrolipoyl)lysine <=> Enzyme N6-(lipoyl)lysine. Enzyme N6-(dihydrolipoyl)lysine + NAD+ <=> Enzyme N6-(lipoyl)lysine + NADH + H+ (R07618, EC 1.8.1.4). Catalysed by dihydrolipoyl dehydrogenase: 114258636, 114277661, 114291759.

## Further reactions
- Oxaloacetate <=> (S)-Malate. (S)-Malate + NAD+ <=> Oxaloacetate + NADH + H+ (R00342, EC 1.1.1.37). Catalysed by malate dehydrogenase: 114264061, 114274248, 114279597, 114279625, 114297464, 114318188; malate dehydrogenase: MMDH1 (114279255), 114289779, 114291262, 114294559, 114298316, 114319347, 114319369, 114323322.
- Phosphoenolpyruvate => Pyruvate. ATP + Pyruvate <=> ADP + Phosphoenolpyruvate (R00200, EC 2.7.1.40). Catalysed by pyruvate kinase: PKP-BETA1 (114259766), 114262548, 114267694, 114279530, 114283441, 114288298, 114291088, 114306294, PKP3 (114308509), 114314458, 114323337.
- Acetyl phosphate => Acetate. Acetyl phosphate + H2O <=> Acetate + Orthophosphate (R00317, EC 3.6.1.7). Catalysed by acylphosphatase: 114263901.
- Acetate <=> Acetyl adenylate. ATP + Acetate <=> Diphosphate + Acetyl adenylate (R00316, EC 6.2.1.1). Catalysed by acetyl-CoA synthetase: 114280129, ACS (114318853); acetate/butyrate---CoA ligase: 114269396, 114292547.
- Acetyl adenylate <=> Acetyl-CoA. Acetyl adenylate + CoA <=> AMP + Acetyl-CoA (R00236, EC 6.2.1.1). Catalysed by acetyl-CoA synthetase: 114280129, ACS; acetate/butyrate---CoA ligase: 114269396, 114292547.
- Acetyl-CoA => Acetoacetyl-CoA. 2 Acetyl-CoA <=> CoA + Acetoacetyl-CoA (R00238, EC 2.3.1.9). Catalysed by acetyl-CoA C-acetyltransferase: 114287927, 114288641, 114313068, 114318929.
- Acetyl-CoA => (S)-Malate. (S)-Malate + CoA <=> Acetyl-CoA + H2O + Glyoxylate (R00472, EC 2.3.3.9). Catalysed by malate synthase: MLS (114316045).
- (S)-Malate <=> Pyruvate. (S)-Malate + NAD+ <=> Pyruvate + CO2 + NADH + H+ (R00214, EC 1.1.1.39). Catalysed by malate dehydrogenase (decarboxylating): 114262846, 114272458, 114285273, 114299972, 114311305, NAD-ME2 (114319956).
- Acetyl-CoA => Malonyl-CoA. ATP + Acetyl-CoA + HCO3- <=> ADP + Orthophosphate + Malonyl-CoA (R00742, EC 6.4.1.2). Catalysed by acetyl-CoA carboxylase, biotin carboxylase subunit: CAC2 (114272453); acetyl-CoA carboxylase carboxyl transferase subunit alpha: 114267698, CAC3 (114270152), 114296729; acetyl-CoA carboxylase carboxyl transferase subunit beta: accD (14412432); acetyl-CoA carboxylase biotin carboxyl carrier protein: CAC1 (114258619), 114271387, 114310482; acetyl-CoA carboxylase / biotin carboxylase 1: 114306527, 114306683.
- Acetyl-CoA => alpha-Isopropylmalate. alpha-Isopropylmalate + CoA <=> Acetyl-CoA + 3-Methyl-2-oxobutanoic acid + H2O (R01213, EC 2.3.3.13). Catalysed by 2-isopropylmalate synthase: 114302839, 114302852, 114309539, 114312986.
- (R)-Lactate => Pyruvate. (R)-Lactate + 2 Ferricytochrome c <=> Pyruvate + 2 Ferrocytochrome c + 2 H+ (R00197, EC 1.1.2.4). Catalysed by D-lactate dehydrogenase (cytochrome): 114272337, 114298958.
- Oxaloacetate <=> Phosphoenolpyruvate. ATP + Oxaloacetate <=> ADP + Phosphoenolpyruvate + CO2 (R00341, EC 4.1.1.49). Catalysed by phosphoenolpyruvate carboxykinase (ATP): 114277188, 114323464.
- Phosphoenolpyruvate => Pyruvate. Nucleoside triphosphate + Pyruvate <=> NDP + Phosphoenolpyruvate (R02320, EC 2.7.1.40). Catalysed by pyruvate kinase: PKP-BETA1, 114262548, 114267694, 114279530, 114283441, 114288298, 114291088, 114306294, PKP3, 114314458, 114323337.
- (S)-Malate <=> Fumarate. (S)-Malate <=> Fumarate + H2O (R01082, EC 4.2.1.2). Catalysed by fumarate hydratase, class II: 114269090, 114286572.
- (S)-Lactate <=> Pyruvate. (S)-Lactate + NAD+ <=> Pyruvate + NADH + H+ (R00703, EC 1.1.1.27). Catalysed by L-lactate dehydrogenase: 114273524, 114293287.
- Ethanol <=> Acetaldehyde. Ethanol + NADP+ <=> Acetaldehyde + NADPH + H+ (R00746, EC 1.1.1.2). Catalysed by alcohol dehydrogenase (NADP+): 114273538, 114285431, 114297399, 114297415.
- Acetaldehyde <=> Acetate. Acetaldehyde + NAD+ + H2O <=> Acetate + NADH + H+ (R00710, EC 1.2.1.3). Catalysed by aldehyde dehydrogenase (NAD+): 114262334, ALDH22A1 (114264460), ALDH3F1 (114264818), 114265516, 114267533, 114280942, 114288457, 114290431, 114298736, 114318501; aldehyde dehydrogenase family 7 member A1: ALDH7B4 (114307188).
- Ethanol <=> Acetaldehyde. Ethanol + NAD+ <=> Acetaldehyde + NADH + H+ (R00754, EC 1.1.1.1). Catalysed by alcohol dehydrogenase: 114262092; S-(hydroxymethyl)glutathione dehydrogenase / alcohol dehydrogenase: 114283874, 114284466, 114284467, 114291207, HOT5 (114314170), 114315238, 114321934, 114323353; alcohol dehydrogenase class-P: 114262092, 114265460, 114265462, 114272547, 114289115, 114294197, 114295536, 114303266.
- (R)-S-Lactoylglutathione => (R)-Lactate. (R)-S-Lactoylglutathione + H2O <=> Glutathione + (R)-Lactate (R01736, EC 3.1.2.6). Catalysed by hydroxyacylglutathione hydrolase: GLY2 (114257127), GLX2-1 (114310009).
- Methylglyoxal => (R)-Lactate. (R)-Lactate <=> Methylglyoxal + H2O (R09796, EC 4.2.1.130). Catalysed by D-lactate dehydratase: 114278313, DJ1D (114322617).
- (R)-S-Lactoylglutathione <=> Methylglyoxal. (R)-S-Lactoylglutathione <=> Glutathione + Methylglyoxal (R02530, EC 4.4.1.5). Catalysed by lactoylglutathione lyase: 114258838, 114259069, 114263983, 114283493, 114289624, 114289647, 114289650, 114321808.

## Compounds on the reference map, across all species
Pyruvate; Acetyl-CoA; Acetate; Oxaloacetate; Succinate; Formate; Thiamin diphosphate; Phosphoenolpyruvate; Malonyl-CoA; Acetaldehyde; Fumarate; (S)-Malate; (S)-Lactate; Acetyl phosphate; (R)-Lactate; Acetoacetyl-CoA; (S)-Lactaldehyde; Ethanol; Methylglyoxal; (R)-Lactaldehyde; (R)-2-Hydroxybutane-1,2,4-tricarboxylate; (R)-2-Ethylmalate; alpha-Isopropylmalate; Acetylenedicarboxylate; (R)-S-Lactoylglutathione; 2-Hydroxyethylenedicarboxylate; 2-(alpha-Hydroxyethyl)thiamine diphosphate; Acetyl adenylate; 2-Propylmalate; Enzyme N6-(lipoyl)lysine; Enzyme N6-(dihydrolipoyl)lysine; [Dihydrolipoyllysine-residue acetyltransferase] S-acetyldihydrolipoyllysine

This pathway is Pyruvate metabolism - Camellia sinensis (tea plant).
KEGG pathway csin00620
Class: Metabolism > Carbohydrate metabolism

## Modules complete in this genome
- C4-dicarboxylic acid cycle, NADP - malic enzyme type (M00172)
- CAM (Crassulacean acid metabolism), dark (M00168)
- Pyruvate oxidation, pyruvate => acetyl-CoA (M00307)
- CAM (Crassulacean acid metabolism), light (M00169)

## Related pathways
- Glycolysis / Gluconeogenesis; Citrate cycle (TCA cycle); Fatty acid biosynthesis; Alanine, aspartate and glutamate metabolism; Glycine, serine and threonine metabolism; Valine, leucine and isoleucine biosynthesis; Lysine biosynthesis; Glyoxylate and dicarboxylate metabolism; Propanoate metabolism; Butanoate metabolism; Nicotinate and nicotinamide metabolism
